Organism: Canis familiaris

Inferred computationally, by protein orthology, from the curated human pathway; names of forms and residue numbers follow that pathway's proteins.

Steps, following the curated links (steps without a link are placed after those that make their inputs):

Step 1: Liganded Gq-activating GPCRs bind inactive heterotrimeric Gq
Reaction: Ligand:GPCR complexes that activate Gq/11 [photoreceptor disc membrane] + Heterotrimeric G-protein Gq/11 (inactive) [plasma membrane] → Ligand:GPCR complexes that activate Gq/11:Heterotrimeric G-protein Gq (inactive) [plasma membrane]
Where:
  Ligand:GPCR complexes that activate Gq/11 = any of AGTR1:AGT(25-32), Bombesin-like receptor:bombesin-like peptide, Bradykinin receptor:Bradykinin, CHRM1,3,5:AcCho, ADRA1A,B,D:ADR,NAd, HRH1:Hist, HTR2A-C:5HT, GNRHR:GNRH1,2, AVPR1A,B:AVP(20-28), P2RY1:ADP, P2RY2:ATP, P2RY5:LPA, P2RY6:UDP, P2RY9:LPA, P2RY10:LPA, Melanospin:photon, GCGR:GCG(53-81), CASR:Ca2+, TBXA2R:TXA2, CYSLTR1:LTC4,LTD4,LTE4, CYSLTR2:LTC4,LTD4,LTE4, GPRC6A receptor:GPRC6A ligands, EDNRA,EDNRB:EDNs, FPR2:FPR2 ligands, GPR17:UDP, KISS1R:KISS1(68-121), LPAR1,2,3,5:LPA, LTB4R,LTB4R2:LTB, TACR1:TAC1(58-68), TACR2:TAC1(98-107), TACR3:TAC3, NTSR1,NTSR2:NTS(151-163), HCRTR1:HCRT(34-66), HCRTR2:HCRT(70-97), OXTR:OXT(20-28), P2RY11 :ATP, Thrombin:Proteinase-activated receptors, PTGER1:PGE2, PTGFR:PGF2a, PAF receptor:PAF, QRFPR:QRFP, MLNR:MLN(24-47), TRH:TRHR, NPSR1:NPS, PROKR1,PROKR2:PROK1,PROK2, UTSR:UTS2,UTS2B, FFAR1:FFAR1 ligands, FFAR2:FFAR2 ligands, FFAR3:FFAR3 ligands, pH sensing receptors:H+, Acyl ghrelin:GHSR, MCHR1,MCHR2:PMCH(147-165), NMUR2:NMS, NMUR1,NMUR2:NMU, Group I Metabotropic glutamate receptors:Glu, GPR143:L-Dopa, FFAR4:FFAR4 ligands, GPR39:Zn2+
  AGTR1:AGT(25-32) = complex of AGT(25-32), AGTR1
  Bombesin-like receptor:bombesin-like peptide = complex of Bombesin-like peptide, Bombesin-like receptor
  Bombesin-like peptide = any of GRP(24-50), NMB(47-56)
  Bombesin-like receptor = any of GRPR, NMBR, BRS3
  Bradykinin receptor:Bradykinin = complex of KNG1(381-389), BDKRB1,BDKRB2
  BDKRB1,BDKRB2 = any of BDKRB1, BDKRB2
  CHRM1,3,5:AcCho = complex of AcCho, CHRM1,3,5
  AcCho = acetylcholine
  CHRM1,3,5 = any of CHRM1, CHRM5, CHRM3
  ADRA1A,B,D:ADR,NAd = complex of ADRA1A,B,D, ADR, NAd
  ADRA1A,B,D = any of ADRA1A, ADRA1B, ADRA1D
  ADR, NAd = any of ADR, NAd
  ADR = (R)-adrenaline(1+)
  NAd = (R)-noradrenaline(1+)
  HRH1:Hist = complex of Hist, HRH1
  Hist = histaminium
  HTR2A-C:5HT = complex of 5HT, HTR2A-C
  5HT = serotonin(1+)
  HTR2A-C = any of HTR2A, HTR2B, HTR2C
  GNRHR:GNRH1,2 = complex of GNRH1(24-33), GNRHR
  AVPR1A,B:AVP(20-28) = complex of AVPR1A,B, AVP(20-28)
  AVPR1A,B = any of AVPR1A, AVPR1B
  P2RY1:ADP = complex of ADP, P2RY1
  P2RY2:ATP = complex of P2RY2, ATP,UTP
  ATP,UTP = any of ATP, UTP
  P2RY5:LPA = complex of Homologues of LPAR6, LPA
  Homologues of LPAR6 = any of LPAR6, LOC119865171
  LPA = 1-octadec-9-enoylglycero-3-phosphate
  P2RY6:UDP = complex of UDP, P2RY6
  P2RY9:LPA = complex of LPAR4, LPA
  P2RY10:LPA = complex of P2RY10, LPA
  Melanospin:photon = complex of OPN4, Photon
  GCGR:GCG(53-81) = complex of GCGR, GCG(53-81)
  CASR:Ca2+ = complex of CASR, Ca2+
  TBXA2R:TXA2 = complex of TXA2, TBXA2R
  TXA2 = thromboxane A2(1-)
  CYSLTR1:LTC4,LTD4,LTE4 = complex of CYSLTR1, LTC4,LTD4,LTE4
  LTC4,LTD4,LTE4 = any of LTC4, LTD4, LTE4
  LTC4 = leukotriene C4(2-)
  LTD4 = leukotriene D4(1-)
  LTE4 = leukotriene E4(1-)
  CYSLTR2:LTC4,LTD4,LTE4 = complex of CYSLTR2, LTC4,LTD4,LTE4
  GPRC6A receptor:GPRC6A ligands = complex of GPRC6A, GPRC6A ligands
  GPRC6A ligands = any of Basic L-amino acids, Ca2+
  Basic L-amino acids = any of L-Arg, L-Lys, L-Orn
  L-Arg = L-argininium(1+)
  L-Lys = L-lysinium(1+)
  L-Orn = L-ornithinium(1+)
  EDNRA,EDNRB:EDNs = complex of EDNRA,EDNRB, EDNs
  EDNRA,EDNRB = any of EDNRA, EDNRB
  EDNs = any of EDN1, EDN2, EDN3(97-117)
  FPR2:FPR2 ligands = complex of FPR2 ligands, FPR2(1-351)
  FPR2 ligands = any of LXA4, ANXA1, CCL23-2, APP(672-713)
  LXA4 = lipoxin A4(1-)
  GPR17:UDP = complex of GPR17, UDP
  KISS1R:KISS1(68-121) = complex of KISS1R, KISS1(68-121)
  LPAR1,2,3,5:LPA = complex of LPA, LPAR1,2,3,5
  LPAR1,2,3,5 = any of LPAR1, LPAR2, LPAR3, LPAR5
  LTB4R,LTB4R2:LTB = complex of LTB4, LTB4R2
  LTB4 = leukotriene B4(1-)
  TACR1:TAC1(58-68) = complex of TACR1, TAC1(58-68)
  TACR2:TAC1(98-107) = complex of TAC1(98-107), TACR2
  TACR3:TAC3 = complex of TAC3, TACR3
  NTSR1,NTSR2:NTS(151-163) = complex of NTSR1,NTSR2, NTS(151-163)
  NTSR1,NTSR2 = any of NTSR1, NTSR2
  HCRTR1:HCRT(34-66) = complex of HCRTR1, HCRT(34-66)
  HCRTR2:HCRT(70-97) = complex of HCRT(70-97), HCRTR2
  OXTR:OXT(20-28) = complex of OXT(20-28), OXTR
  P2RY11 :ATP = complex of P2RY11, ATP
  Thrombin:Proteinase-activated receptors = complex of Proteinase-activated receptors, activated thrombin (factor IIa)
  Proteinase-activated receptors = any of F2R(27-425), F2RL2(22-374), F2RL3(18-385), F2RL1(37-397)
  activated thrombin (factor IIa) = complex of 6 Ca2+, F2(364-622), F2(315-363)
  PTGER1:PGE2 = complex of PTGER1, PGE2
  PGE2 = prostaglandin E2(1-)
  PTGFR:PGF2a = complex of PTGFR, PGF2a
  PGF2a = prostaglandin F2alpha(1-)
  PAF receptor:PAF = complex of PAF, PTAFR
  PAF = 2-O-acetyl-1-O-octadecyl-sn-glycero-3-phosphocholine
  QRFPR:QRFP = complex of QRFP, QRFPR
  MLNR:MLN(24-47) = complex of MLNR, MLN(26-47)
  TRH:TRHR = complex of TRHR, TRH(227-229)
  NPSR1:NPS = complex of NPS, NPSR1
  PROKR1,PROKR2:PROK1,PROK2 = complex of PROK1,PROK2, PROKR1
  PROK1,PROK2 = any of PROK1, PROK2
  UTSR:UTS2,UTS2B = complex of UTS2,UTS2B, UTS2R
  UTS2,UTS2B = any of A0A8I3Q141, UTS2B
  FFAR1:FFAR1 ligands = complex of FFAR1 ligands, FFAR1
  FFAR1 ligands = any of PALM, pentadecanoate, OLEA, DDCX
  PALM = hexadecanoate
  OLEA = oleate
  DDCX = dodecanoate
  FFAR2:FFAR2 ligands = complex of FFAR2 ligands, FFAR2
  FFAR2 ligands = any of CH3COO-, C2H5COO-, BUT, Valerate, HXA, HCOOH
  CH3COO- = acetic acid
  C2H5COO- = propionic acid
  BUT = butyrate
  HXA = hexanoate
  HCOOH = formate
  FFAR3:FFAR3 ligands = complex of A0A8I3MKX3, FFAR3 ligands
  FFAR3 ligands = any of BUT, C2H5COO-, Valerate, CH3COO-, HCOOH
  pH sensing receptors:H+ = complex of H+, pH sensing receptors
  pH sensing receptors = any of GPR68, GPR132
  Acyl ghrelin:GHSR = complex of GHSR, DecS-GHRL-1(24-50)
  DecS-GHRL-1(24-50): with O-decanoyl-L-serine at 26
  MCHR1,MCHR2:PMCH(147-165) = complex of PMCH(147-165), MCHR1,MCHR2
  MCHR1,MCHR2 = any of MCHR1, MCHR2
  NMUR2:NMS = complex of NMUR2, NMS
  NMUR1,NMUR2:NMU = complex of NMU, NMUR1,NMUR2
  NMUR1,NMUR2 = any of NMUR1, NMUR2
  Group I Metabotropic glutamate receptors:Glu = complex of L-Glu, GRM1,GRM5
  L-Glu = L-glutamate(1-)
  GRM1,GRM5 = any of GRM1, GRM5
  GPR143:L-Dopa = complex of Dopa, GPR143
  Dopa = L-dopa zwitterion
  FFAR4:FFAR4 ligands = complex of FFAR4 ligands, FFAR4
  FFAR4 ligands = any of 11,14,17-eicosatrienoic acid, 8,11,14-Eicosatrienoic acid, ELDA, EPA, MYSA, Stearate, ALA, GLA, Pmoa, DTTA, DPA, DHA, PALM, OLEA
  11,14,17-eicosatrienoic acid = all-cis-icosa-11,14,17-trienoic acid
  8,11,14-Eicosatrienoic acid = all-cis-icosa-8,11,14-trienoic acid
  ELDA = elaidic acid
  EPA = all-cis-5,8,11,14,17-icosapentaenoate
  MYSA = tetradecanoic acid
  Stearate = magnesium distearate
  ALA = alpha-linolenic acid
  GLA = gamma-linolenic acid
  Pmoa = palmitoleic acid
  DTTA = all-cis-docosa-7,10,13,16-tetraenoic acid
  DPA = (7Z,10Z,13Z,16Z,19Z)-docosapentaenoate
  DHA = (4Z,7Z,10Z,13Z,16Z,19Z)-docosahexaenoate
  GPR39:Zn2+ = complex of GPR39, Zn2+
  Heterotrimeric G-protein Gq/11 (inactive) = complex of G-protein alpha (q/11):GDP, G-protein beta-gamma complex
  G-protein alpha (q/11):GDP = complex of G-protein alpha (q/11/14/15), GDP
  G-protein alpha (q/11/14/15) = any of GNA11, GNA14, GNAQ
  G-protein beta-gamma complex = complex of G-protein gamma subunit, GNB
  G-protein gamma subunit = any of GNG2, GNG3, GNG4, A0A8I3RYN2, GNG8, GNGT2, LOC119877015, GNG11, GNG13, GNGT1
  GNB = any of GNB1, GNB2, GNB3, GNB4, GNB5
  Ligand:GPCR complexes that activate Gq/11:Heterotrimeric G-protein Gq (inactive) = complex of Ligand:GPCR complexes that activate Gq/11, Heterotrimeric G-protein Gq/11 (inactive)
PMID: 16754659
Follows, from another pathway: P2RY1 binds ADP; AGT(25-32) binds to AGTR1; AGT(25-32) binds to AGTR2; Bombesin-like receptors bind bombesin homologues; Bradykinin receptors B1 and B2 bind to bradykinin; AVP(20-28) binds AVPR1A,B; MLNR (GPR38) is a receptor for motilin; Thyrotropin-releasing hormone receptor binds thyrotropin; Neuropeptide S receptor binds neuropeptide S; Prokineticin receptors bind prokineticin; Urotensin-2 receptor binds urotensin-2 and 2B; Neuromedin-U receptors bind neuromedins U, S; NMUR2 binds neuromedin-S; CHRM1,3,5 bind acetylcholine; ADRA1A,B,D bind ADR,NAd; HRH1 binds hist; 5-HT2 receptor can bind serotonin; GNRHR binds GNRH1,2; P2Y2 receptor binds ATP and UTP; P2Y5 receptor can bind to LPA; P2Y6 receptor can bind to UDP; P2Y9 receptor can bind to LPA; P2Y10 receptor can bind to LPA; Melanospin is stimulated by light; Receptor FFAR1 binds free fatty acids; Receptor FFAR2 binds carboxylates; Receptor FFAR3 binds carboxylates; GPR4, GPR65, GPR132 and OGR1 are pH sensing receptors; Zinc is an agonist of GPR39; Glucagon binds to Glucagon receptor; Metabotropic glutamate receptors bind glutamate; CASR binds Ca2+
Next: step 2

Step 2: Liganded Gq/11-activating GPCRs act as GEFs for Gq/11
Reaction: Ligand:GPCR complexes that activate Gq/11:Heterotrimeric G-protein Gq (inactive) [plasma membrane] + GTP [cytosol] → GDP [cytosol] + Ligand:GPCR complexes that activate Gq/11:Heterotrimeric G-protein Gq (active) [plasma membrane]
Catalysed by: LTC4:CyslTR1,2 [plasma membrane], guanyl-nucleotide exchange factor activity
Where:
  Ligand:GPCR complexes that activate Gq/11:Heterotrimeric G-protein Gq (active) = complex of G protein-GTP, Ligand:GPCR complexes that activate Gq/11
  G protein-GTP = complex of G protein alpha:GTP complex, G-protein beta-gamma complex
  G protein alpha:GTP complex = complex of G-protein alpha (q/11/14/15), GTP
  LTC4:CyslTR1,2 = complex of CYSLTR1,CYSLTR2, LTC4
  CYSLTR1,CYSLTR2 = any of CYSLTR1, CYSLTR2
PMID: 1905813, 3086311, 16754659, 10191087, 8664309
Next: step 3

Step 3: The Ligand:GPCR:Gq complex dissociates
Reaction: Ligand:GPCR complexes that activate Gq/11:Heterotrimeric G-protein Gq (active) [plasma membrane] → GPCRs that activate Gq/11 [photoreceptor disc membrane] + Ligands of GPCRs that activate Gq/11 [extracellular region] + G protein alpha:GTP complex [plasma membrane] + G-protein beta-gamma complex [plasma membrane]
Where:
  GPCRs that activate Gq/11 = any of AGTR1, Bombesin-like receptor, BDKRB1,BDKRB2, CHRM1,3,5, ADRA1A,B,D, HRH1, HTR2A-C, GNRHR, AVPR1A,B, P2RY1, P2RY10, P2RY2, Homologues of LPAR6, P2RY6, LPAR4, P2RY11, OPN4, CASR, TBXA2R, CYSLTR1, CYSLTR2, GPRC6A, EDNRA,EDNRB, FPR2(1-351), GPR17, KISS1R, LPAR1,2,3,5, LTB4R2, TACR1, TACR2, TACR3, NPFFR1,NPFFR2, NTSR1,NTSR2, HCRTR1, HCRTR2, OXTR, Proteinase-activated receptors, PTGFR, PTGER1, PTAFR, QRFPR, XCR1, MLNR, NPSR1, TRHR, PROKR1, UTS2R, FFAR1, FFAR2, A0A8I3MKX3, pH sensing receptors, GHSR, MCHR1,MCHR2, NMUR1,NMUR2, NMUR2, GRM1,GRM5, GPR143, FFAR4, GPR39
  NPFFR1,NPFFR2 = any of NPFFR1, NPFFR2
  Ligands of GPCRs that activate Gq/11 = any of AGT(25-32), Bombesin-like peptide, KNG1(381-389), AcCho, ADR, NAd, Hist, 5HT, GNRH1(24-33), AVP(20-28), ADP, ATP, LPA, UDP, Photon, GCG(53-81), Ca2+, TXA2, LTC4,LTD4,LTE4, CCK, GPRC6A ligands, EDNs, FPR2 ligands, KISS1(68-121), LTB4, TAC1(58-68), TAC3, NTS(151-163), HCRT(34-66), OXT(20-28), activated thrombin (factor IIa), PGE2, PGF2a, PAF, QRFP, MLN(26-47), TRH(227-229), NPS, PROK1,PROK2, UTS2,UTS2B, FFAR1 ligands, FFAR2 ligands, FFAR3 ligands, H+, GAST(76-92), DecS-GHRL-1(24-50), PMCH(147-165), NMS, NMU, L-Glu, Dopa, FFAR4 ligands, Zn2+
PMID: 18577758, 8736705
Next: step 4, step 13, step 7, step 14, step 12, step 10
Leads on, in another pathway, to: Gbeta:gamma recruits PI3K gamma; G beta-gamma complex and PIP3 recruit BTK to membrane; PAK1:ARHGEF6 complex binds G-protein beta-gamma complex; Gbeta:gamma activation of PLC beta

Step 4: Active G alpha (q) binds RGS proteins
Reaction: RGS1,2,3,4,5,13,16,17,18,19,21 + G protein alpha:GTP complex → G alpha (q):GTP:RGS
Location: plasma membrane
Where:
  RGS1,2,3,4,5,13,16,17,18,19,21 = any of RGS1, RGS13, RGS16, RGS17, RGS18, RGS19, RGS2, RGS21, RGS3, RGS4, RGS5
  G alpha (q):GTP:RGS = complex of RGS1,2,3,4,5,13,16,17,18,19,21, G protein alpha:GTP complex
PMID: 12120503, 18434541
Next: step 5

Step 5: G alpha (q) in G (q):RGS complex is inactivated
Reaction: G alpha (q):GTP:RGS [plasma membrane] → Pi [cytosol] + G alpha (q):GDP:RGS [plasma membrane]
Catalysed by: G alpha (q):GTP:RGS [plasma membrane], GTPase activity (active unit: RGS2) (EC 3.6.5.-)
Where:
  G alpha (q):GDP:RGS = complex of RGS1,2,3,4,5,13,16,17,18,19,21, GDP, G-protein alpha (q/11/14/15)
PMID: 12120503, 18434541
Next: step 6

Step 6: G alpha (q):RGS dissociates to inactive G alpha (q)
Reaction: G alpha (q):GDP:RGS → RGS1,2,3,4,5,13,16,17,18,19,21 + G-protein alpha (q/11):GDP
Location: plasma membrane
PMID: 12120503, 18434541

Step 7: Active Gq binds BTK
Reaction: BTK [cytosol] + G protein alpha:GTP complex [plasma membrane] → Active Gq:BTK [plasma membrane]
Where:
  Active Gq:BTK = complex of BTK, G protein alpha:GTP complex
PMID: 11742120, 9305846, 9770463
Next: step 8

Step 8: BTK in active Gq-BTK complex is activated
Reaction: Active Gq:BTK → Active Gq:BTK
Location: plasma membrane
PMID: 11742120, 9305846, 9770463
Next: step 9

Step 9: Gq-BTK complex dissociates to Active BTK and Gq
Reaction: Active Gq:BTK [plasma membrane] → BTK [cytosol] + G protein alpha:GTP complex [plasma membrane]
PMID: 11742120, 9305846, 9770463

Step 10: G alpha (q) auto-inactivates by hydrolysing GTP to GDP
Reaction: G protein alpha:GTP complex → G-protein alpha (q/11):GDP
Location: plasma membrane
Catalysed by: G protein alpha:GTP complex, GTPase activity (EC 3.6.5.-)
Activated by: RGS proteins active for G alpha (q)
Where:
  RGS proteins active for G alpha (q) = any of RGS2, RGS19, RGS18, RGS3, RGS21, RGSL1
PMID: 7937899
Follows, from another pathway: Dissociation of the P2Y purinoceptor 1:Gq complex; Dissociation of the TP:Gq complex; Thrombin-activated PARs:Gq (active) dissociate
Next: step 11

Step 11: Inactive G alpha (q) reassociates with G beta:gamma
Reaction: G-protein alpha (q/11):GDP + G-protein beta-gamma complex → Heterotrimeric G-protein Gq/11 (inactive)
Location: plasma membrane
PMID: 15951850, 16923326
Follows, from another pathway: PDCL promotes formation of G-beta:G-gamma heterodimers

Step 12: GRK2 sequesters activated Gq
Reaction: GRK2 + G protein alpha:GTP complex → G-protein alpha (q):GRK2
Location: plasma membrane
Where:
  G-protein alpha (q):GRK2 = complex of GRK2, G protein alpha:GTP complex
PMID: 10567430, 10727532, 16339447, 18936096
Follows, from another pathway: Dissociation of the P2Y purinoceptor 1:Gq complex; Dissociation of the TP:Gq complex; Thrombin-activated PARs:Gq (active) dissociate

Step 13: G alpha (q) inhibits PI3K alpha
Reaction: G protein alpha:GTP complex [plasma membrane] + PI3K alpha [cytosol] → G-protein alpha (q/11):PI3K alpha [plasma membrane]
Where:
  PI3K alpha = complex of PIK3CA, PI3K-regulatory subunits
  PI3K-regulatory subunits = any of PIK3R1, PIK3R2, PIK3R3 (LOC100856339)
  G-protein alpha (q/11):PI3K alpha = complex of G protein alpha:GTP complex, PI3K alpha
PMID: 18515384, 16268778
Follows, from another pathway: Dissociation of the P2Y purinoceptor 1:Gq complex; Dissociation of the TP:Gq complex; Thrombin-activated PARs:Gq (active) dissociate

Step 14: G alpha (q) binds to Trio family RhoGEFs
Reaction: TRIO family RhoGEFs [cytosol] + G protein alpha:GTP complex [plasma membrane] → G-protein alpha (q/11):Trio family RhoGEFs [plasma membrane]
Where:
  TRIO family RhoGEFs = any of ARHGEF25(1-580), KALRN
  G-protein alpha (q/11):Trio family RhoGEFs = complex of TRIO family RhoGEFs, G protein alpha:GTP complex
PMID: 17942708, 18936096
Follows, from another pathway: Dissociation of the P2Y purinoceptor 1:Gq complex; Dissociation of the TP:Gq complex; Thrombin-activated PARs:Gq (active) dissociate

Step 15: PLC-beta hydrolyses PIP2 to DAG and IP3
Reaction: PLC-beta:G-alpha(q/11):PIP2 → PLC-beta:G-alpha(q/11):DAG:IP3
Location: plasma membrane
Catalysed by: Activated PLC beta 1/4, C-type glycerophospholipase activity (active unit: PLC-beta) (EC 3.1.4.3)
Where:
  PLC-beta:G-alpha(q/11):PIP2 = complex of PIP2, Activated PLC beta 1/4
  PIP2 = 1-phosphatidyl-1D-myo-inositol 4,5-bisphosphate(5-)
  Activated PLC beta 1/4 = complex of G protein alpha:GTP complex, PLC-beta
  PLC-beta = any of PLCB1, PLCB2, PLCB3, PLCB4
  PLC-beta:G-alpha(q/11):DAG:IP3 = complex of IP3, DAG, Activated PLC beta 1/4
  IP3 = 1D-myo-inositol 1,4,5-trisphosphate(6-)
  DAG = 1,2-diacyl-sn-glycerol
PMID: 2841328, 11015615
Leads on, in another pathway, to: DAG activation of TRPC channels; Activation of conventional Protein Kinase C; Activation of Protein Kinase C novel isoforms; Binding of IP3 to IP3 receptor; DAG is metabolized by DAGL to 2-AG; DAG kinase produces phosphatidic acid from DAG

Participating genes (sub-pathways included) (199): A0A8I3MKX3, A0A8I3Q141, A0A8I3RYN2, ABHD12, ABHD6, ADRA1A, ADRA1B, ADRA1D, AGT, AGTR1, ANXA1, APP, ARHGEF25, AVP, AVPR1A, AVPR1B, BDKRB1, BDKRB2, BRS3, BTK, CASR, CCK, CCL23, CHRM1, CHRM3, CHRM5, CREB1, CYSLTR1, CYSLTR2, DAGLA, DAGLB, DGKA, DGKB, DGKD, DGKE, DGKG, DGKH, DGKI, DGKK, DGKQ, DGKZ, EDN1, EDN2, EDN3, EDNRA, EDNRB, EGFR, F2, F2R, F2RL1, F2RL2, F2RL3, FFAR1, FFAR2, FFAR4, FPR, GAST, GCG, GCGR, GHRL, GHSR, GNA11, GNA14, GNAQ, GNB1, GNB2, GNB3, GNB4, GNB5, GNG11, GNG13, GNG2, GNG3, GNG4, GNG8, GNGT1, GNGT2, GNRH1, GNRHR, GPR132, GPR143, GPR17, GPR39, GPR68, GPRC6A, GRB2, GRK2, GRM1, GRM5, GRP, GRPR, HBEGF, HCRT, HCRTR1, HCRTR2, HRAS, HRH1, HTR2A, HTR2B, HTR2C, ITPR1, ITPR2, ITPR3, KALRN, KISS1R, KNG1, KRAS, Kiss1, LOC100856339, LOC119865171, LOC119877015, LPAR1, LPAR2, LPAR3, LPAR4, LPAR5, LPAR6, LTB4R2, MAPK1, MAPK3, MAPK7, MCHR1, MCHR2, MGLL, MLN, MLNR, MMP3, NMB, NMBR, NMS, NMU, NMUR1, NMUR2, NPFFR1, NPFFR2, NPS, NPSR1, NRAS, NTS, NTSR1, NTSR2, OPN4, OXT, OXTR, P2RY1, P2RY10, P2RY11, P2RY2, P2RY6, PIK3CA, PIK3R1, PIK3R2, PLCB1, PLCB2, PLCB3, PLCB4, PMCH, PRKCA, PRKCD, PRKCE, PRKCH, PRKCQ, PROK1, PROK2, PROKR1, PTAFR, PTGER1, PTGFR, QRFP, QRFPR, RGS1, RGS13, RGS16, RGS17, RGS18, RGS19, RGS2, RGS21, RGS3, RGS4, RGS5, RGSL1, RPS6KA1, RPS6KA2, SOS1, TAC1, TAC3, TACR1, TACR2, TACR3, TBXA2R, TRH, TRHR, TRPC3, TRPC6, TRPC7, UTS2B, UTS2R, XCR1

Name of the pathway: G alpha (q) signalling events
Reactome R-CFA-416476

Parent pathway: GPCR downstream signalling
Sub-pathways:
- Effects of PIP2 hydrolysis
- Gastrin-CREB signalling pathway via PKC and MAPK

PMID: 16102047, 9296496, 9770463, 19212139, 18434541